5-methoxycarbonylmethyl-2-thiouridine-tRNA biosynthesis in Penicillium subrubescens

Class: tRNA modification. Proteins placed by automatic annotation (unreviewed entries).

Member: molybdopterin-synthase adenylyltransferase (EC 2.7.7.80); molybdopterin synthase sulfurtransferase (EC 2.8.1.11). Genes: uba4 (PENSUB_6875, A0A1Q5TT30)
  [molybdopterin-synthase sulfur-carrier protein]-C-terminal Gly-Gly + ATP + H(+) = [molybdopterin-synthase sulfur-carrier protein]-C-terminal Gly-Gly-AMP + diphosphate [RHEA:43616]
  [molybdopterin-synthase sulfur-carrier protein]-C-terminal Gly-Gly-AMP + S-sulfanyl-L-cysteinyl-[cysteine desulfurase] + AH2 = [molybdopterin-synthase sulfur-carrier protein]-C-terminal-Gly-aminoethanethioate + L-cysteinyl-[cysteine desulfurase] + A + AMP + 2 H(+) [RHEA:48612]
Member: tRNA carboxymethyluridine synthase (EC 2.3.1.311). Genes: PENSUB_8196 (A0A1Q5TID7)
  uridine(34) in tRNA + acetyl-CoA + S-adenosyl-L-methionine + H2O = 5-(carboxymethyl)uridine(34) in tRNA + 5'-deoxyadenosine + L-methionine + CoA + 2 H(+) [RHEA:61020]
Other members. Genes: PENSUB_11205 (A0A1Q5T632), PENSUB_10183 (A0A1Q5TAW2), PENSUB_9223 (A0A1Q5TE86), URM1 (PENSUB_9222, A0A1Q5TE88), PENSUB_3805 (A0A1Q5UDG5), NCS6 (PENSUB_1368, A0A1Q5UKB4), PENSUB_634 (A0A1Q5ULX3)
